Regulon: Pbr019487.1 targets
Species: Pyrus bretschneideri
Database: PlantRegMap
Method: promoter motif matches that lie in conserved elements or pass the FunTFBS conservation filter

Targets with a functional binding site (FunTFBS) (3):
Pbr004963.1, Pbr023426.1, Pbr025185.1

Targets with a motif in a conserved element (36):
Pbr000714.1 Pbr016205.1 Pbr007284.1 Pbr006522.1 Pbr026527.1 Pbr038903.1 Pbr000412.1 Pbr035526.1 Pbr019345.1 Pbr000538.1 Pbr000036.1 Pbr035263.1 Pbr017171.1 Pbr039395.1 Pbr023911.1 Pbr032486.1 Pbr015711.1 Pbr016932.1 Pbr033319.2 Pbr020325.1 Pbr003445.1 Pbr038231.1 Pbr010367.1 Pbr011145.1 Pbr034936.1
Pbr011055.1 Pbr038436.1 Pbr019289.1 Pbr005453.1 Pbr040478.1 Pbr038081.1 Pbr038442.1 Pbr037784.1 Pbr039526.1 Pbr040062.2 Pbr000576.1
